L-serine biosynthesis in Rynchops niger

Class: Amino-acid biosynthesis. Proteins placed by automatic annotation (unreviewed entries).

Sub-pathway: L-serine from 3-phospho-D-glycerate
Step 1 of 3: phosphoglycerate dehydrogenase (EC 1.1.1.95). Genes: Phgdh (RYNNIG_R00306, A0A7L1JTY9)
  (2R)-3-phosphoglycerate + NAD(+) = 3-phosphooxypyruvate + NADH + H(+) [RHEA:12641]
Step 2 of 3: phosphoserine transaminase (EC 2.6.1.52). Genes: Psat1 (RYNNIG_R07257, A0A7L1JGW7)
  O-phospho-L-serine + 2-oxoglutarate = 3-phosphooxypyruvate + L-glutamate [RHEA:14329]
Step 3 of 3: phosphoserine phosphatase (EC 3.1.3.3). Genes: Psph (RYNNIG_R05425, A0A7L1JFK2)
  O-phospho-D-serine + H2O = D-serine + phosphate [RHEA:24873]
  O-phospho-L-serine + H2O = L-serine + phosphate [RHEA:21208]
